Organism: Streptomyces klenkii. Proteins placed by automatic annotation (unreviewed entries).

Sub-pathway: N(2)-acetyl-L-ornithine from L-glutamate
Step 2 of 4: acetylglutamate kinase (EC 2.7.2.8). Genes: argB (D7231_34395, A0A3B0AFA4), argB (D7231_33470, A0A3B0ALU4)
  N-acetyl-L-glutamate + ATP = N-acetyl-L-glutamyl 5-phosphate + ADP [RHEA:14629]
Step 4 of 4: acetylornithine transaminase (EC 2.6.1.11). Genes: argD (D7231_34390, A0A3B0AGL2), argD (D7231_33465, A0A3B0AMU9)
  N(2)-acetyl-L-ornithine + 2-oxoglutarate = N-acetyl-L-glutamate 5-semialdehyde + L-glutamate [RHEA:18049]

Sub-pathway: carbamoyl phosphate from bicarbonate
Step 1 of 1: carbamoyl-phosphate synthase (glutamine-hydrolyzing) (EC 6.3.5.5). Genes: carA (D7231_27545, A0A3B0AYB2)
  hydrogencarbonate + L-glutamine + 2 ATP + H2O = carbamoyl phosphate + L-glutamate + 2 ADP + phosphate + 2 H(+) [RHEA:18633]
  L-glutamine + H2O = L-glutamate + NH4(+) [RHEA:15889]
Step 1 of 1: carbamoyl-phosphate synthase (glutamine-hydrolyzing) (EC 6.3.5.5); carbamoyl-phosphate synthase (ammonia) (EC 6.3.4.16). Genes: carB (D7231_27540, A0A3B0AW19)
  hydrogencarbonate + L-glutamine + 2 ATP + H2O = carbamoyl phosphate + L-glutamate + 2 ADP + phosphate + 2 H(+) [RHEA:18633]
  hydrogencarbonate + NH4(+) + 2 ATP = carbamoyl phosphate + 2 ADP + phosphate + 2 H(+) [RHEA:18029]

Sub-pathway: L-arginine from L-ornithine and carbamoyl phosphate
Step 2 of 3: argininosuccinate synthase (EC 6.3.4.5). Genes: argG (D7231_33445, A0A3B0AJA6)
  L-citrulline + L-aspartate + ATP = 2-(N(omega)-L-arginino)succinate + AMP + diphosphate + H(+) [RHEA:10932]
Step 3 of 3: argininosuccinate lyase (EC 4.3.2.1). Genes: argH (D7231_33440, A0A3B0AID9)
  2-(N(omega)-L-arginino)succinate = fumarate + L-arginine [RHEA:24020]

Not placed at a step:
Other members. Genes: argR (D7231_33460, A0A3B0AIC5)

Pathway: L-arginine biosynthesis (amino-acid biosynthesis) in Streptomyces klenkii.
